Organism: Chlorocebus sabaeus
Source: Rat Genome Database Pathway Ontology annotations
Evidence codes: ISO sequence orthology

Genes annotated directly: ISO from SMPDB (31):
ATP1B4, CACNA2D2, SCN10A, CHRNB2, ATP1B2, KCND2, CYP2D6, OPRM1, SCN1B, ATP1B3, GRIN3A, ATP1A3, CACNB1, DRD1, GRIN2A, POMC, HTR1A, KCNIP2, ATP1A1, PCSK2, SLC6A4, ADRA1A, ATP1B1, FXYD2, CACNA1A,
CHRNA4, GRIN1, ATP1A4, ATP1A2, SLC6A2, SLC6A3

Pathway: desipramine pharmacodynamics pathway
The pathway of desipramine-target interaction and of the biochemical or physiological responses to drug. The drug is used in the treatment of major depression and its effect results from inhibition of norepinephrine and to a lesser extent serotonin neurotransmitter reuptake. Genetic variations can cause differences in the response of the organism to the drug.
Identifier: PW:0002090
Parent terms: is a desipramine drug pathway
